Spermidine biosynthesis in Lichenicola cladoniae

Class: Amine and polyamine biosynthesis. Proteins placed by automatic annotation (unreviewed entries).

Sub-pathway: spermidine from putrescine
Step 1 of 1: spermidine synthase (EC 2.5.1.16). Genes: speE (HN018_14605, A0A6M8HSD8)
  S-adenosyl 3-(methylsulfanyl)propylamine + putrescine = S-methyl-5'-thioadenosine + spermidine + H(+) [RHEA:12721]
